# Mismatch repair - Flavobacterium columnare
KEGG pathway fco03430
Organism: Flavobacterium columnare (Prokaryotes > Bacteria > Bacteroidota > Flavobacterium)
Projected from a reference pathway through KEGG orthologs, so not all of it need apply to this organism.
Class: Genetic Information Processing > Replication and repair

[Genes]
  FCOL_04420: DNA mismatch repair protein MutS [K03555]
  FCOL_01680: MutS family protein [K07456]
  FCOL_12270: DNA mismatch repair protein MutL [K03572]
  FCOL_06025: ATP-dependent DNA helicase UvrD [K03657; EC 5.6.2.4]
  FCOL_00970: single-stranded-DNA-specific exonuclease RecJ [K07462; EC 3.1.-.-]
  FCOL_00055: single-strand DNA-binding protein Ssb [K03111]
  FCOL_08530: hypothetical protein [K03111]
  FCOL_10085: DNA polymerase III subunit alpha [K02337; EC 2.7.7.7]
  FCOL_07825: DNA polymerase III subunit beta [K02338; EC 2.7.7.7]
  FCOL_00380: DNA polymerase III subunit [K02343; EC 2.7.7.7]
  FCOL_02775: DNA polymerase III, delta subunit [K02340; EC 2.7.7.7]
  FCOL_08835: DNA polymerase III, delta prime subunit [K02341; EC 2.7.7.7]
  FCOL_07690: DNA polymerase III subunit epsilon [K02342; EC 2.7.7.7]
  FCOL_02165: exonuclease [K02342; EC 2.7.7.7]
  FCOL_12095: exonuclease, RNase T and DNA polymerase III [K02342; EC 2.7.7.7]
  FCOL_01335: DNA ligase [K01972; EC 6.5.1.2]
